Pathway: One carbon pool by folate - Microbacterium esteraromaticum
KEGG pathway mest00670
Organism: Microbacterium esteraromaticum (Prokaryotes > Bacteria > Actinomycetota > Microbacterium)
Derived from the reference map by orthology, which does not show that the pathway is active here.
Class: Metabolism > Metabolism of cofactors and vitamins

C1-unit interconversion, prokaryotes (module M00140, partly present)
1. Tetrahydrofolate <=> 5,10-Methylenetetrahydrofolate. 5,10-Methylenetetrahydrofolate + Glycine + H2O <=> Tetrahydrofolate + L-Serine (R00945, EC 2.1.2.1). Catalysed by glycine hydroxymethyltransferase: PTQ19_03935.
2. 5,10-Methylenetetrahydrofolate <=> 5,10-Methenyltetrahydrofolate. 5,10-Methylenetetrahydrofolate + NADP+ <=> 5,10-Methenyltetrahydrofolate + NADPH (R01220, EC 1.5.1.5). Catalysed by methylenetetrahydrofolate dehydrogenase (NADP+) / methenyltetrahydrofolate cyclohydrolase: PTQ19_03940.
3. 5,10-Methenyltetrahydrofolate <=> 10-Formyltetrahydrofolate. 5,10-Methenyltetrahydrofolate + H2O <=> 10-Formyltetrahydrofolate + H+ (R01655, EC 3.5.4.9). Catalysed by methylenetetrahydrofolate dehydrogenase (NADP+) / methenyltetrahydrofolate cyclohydrolase: PTQ19_03940.
4. 10-Formyltetrahydrofolate <=> Tetrahydrofolate. Reaction R00943. No gene is listed for this step.

Further reactions
* Betaine aldehyde => Betaine. Betaine aldehyde + NAD+ + H2O <=> Betaine + NADH + 2 H+ (R02565, EC 1.2.1.8). Catalysed by betaine-aldehyde dehydrogenase: PTQ19_13490.
* Betaine aldehyde => Betaine. Betaine aldehyde + NADP+ + H2O <=> Betaine + NADPH + 2 H+ (R02566, EC 1.2.1.8). Catalysed by betaine-aldehyde dehydrogenase: PTQ19_13490.
* L-Methionine => S-Adenosyl-L-methionine. Orthophosphate + Diphosphate + S-Adenosyl-L-methionine <=> ATP + L-Methionine + H2O (R00177, EC 2.5.1.6). Catalysed by S-adenosylmethionine synthetase: metK (PTQ19_07720).
* Tetrahydrofolate <=> 5,10-Methylenetetrahydrofolate. [Protein]-S8-aminomethyldihydrolipoyllysine + Tetrahydrofolate <=> Dihydrolipoylprotein + 5,10-Methylenetetrahydrofolate + Ammonia (R04125, EC 2.1.2.10). Catalysed by glycine cleavage system T protein (aminomethyltransferase): gcvT (PTQ19_04685).
* 5,10-Methylenetetrahydrofolate <=> Dihydrofolate. dUMP + 5,10-Methylenetetrahydrofolate <=> Dihydrofolate + dTMP (R02101, EC 2.1.1.45). Catalysed by thymidylate synthase: PTQ19_06025.
* Dihydrofolate <=> Tetrahydrofolate. Tetrahydrofolate + NAD+ <=> Dihydrofolate + NADH + H+ (R00936, EC 1.5.1.3). Catalysed by dihydrofolate reductase: PTQ19_06030.
* Dihydrofolate <=> Tetrahydrofolate. Tetrahydrofolate + NADP+ <=> Dihydrofolate + NADPH + H+ (R00939, EC 1.5.1.3). Catalysed by dihydrofolate reductase: PTQ19_06030.
* 5,10-Methenyltetrahydrofolate => Folinic acid. Folinic acid <=> 5,10-Methenyltetrahydrofolate + H2O (R02300, EC 2.1.2.10). Catalysed by glycine cleavage system T protein (aminomethyltransferase): gcvT.
* Folinic acid => 5,10-Methenyltetrahydrofolate. ATP + Folinic acid + H+ <=> ADP + Orthophosphate + 5,10-Methenyltetrahydrofolate (R02301, EC 6.3.3.2). Catalysed by 5-formyltetrahydrofolate cyclo-ligase: PTQ19_11315.
* 5,10-Methenyltetrahydrofolate => Tetrahydrofolate. 5'-Phosphoribosylglycinamide + 5,10-Methenyltetrahydrofolate + H2O <=> 5'-Phosphoribosyl-N-formylglycinamide + Tetrahydrofolate (R04326, EC 2.1.2.2). Catalysed by phosphoribosylglycinamide formyltransferase 1: purN (PTQ19_03725).
* 10-Formyltetrahydrofolate => Tetrahydrofolate. 10-Formyltetrahydrofolate + H2O <=> Formate + Tetrahydrofolate (R00944, EC 3.5.1.10). Catalysed by formyltetrahydrofolate deformylase: purU (PTQ19_12915).
* 10-Formyltetrahydrofolate <=> Tetrahydrofolate. 10-Formyltetrahydrofolate + 5'-Phosphoribosylglycinamide <=> Tetrahydrofolate + 5'-Phosphoribosyl-N-formylglycinamide (R04325, EC 2.1.2.2). Catalysed by phosphoribosylglycinamide formyltransferase 1: purN.
* 10-Formyltetrahydrofolate <=> Tetrahydrofolate. 10-Formyltetrahydrofolate + 1-(5'-Phosphoribosyl)-5-amino-4-imidazolecarboxamide <=> Tetrahydrofolate + 1-(5'-Phosphoribosyl)-5-formamido-4-imidazolecarboxamide (R04560, EC 2.1.2.3). Catalysed by phosphoribosylaminoimidazolecarboxamide formyltransferase / IMP cyclohydrolase: purH (PTQ19_03730).
* Folate => Tetrahydrofolate. Tetrahydrofolate + 2 NAD+ <=> Folate + 2 NADH + 2 H+ (R00937, EC 1.5.1.3). Catalysed by dihydrofolate reductase: PTQ19_06030.
* Folate => Tetrahydrofolate. Tetrahydrofolate + 2 NADP+ <=> Folate + 2 NADPH + 2 H+ (R00940, EC 1.5.1.3). Catalysed by dihydrofolate reductase: PTQ19_06030.
* Folate <=> Dihydrofolate. Dihydrofolate + NAD+ <=> Folate + NADH + H+ (R02235, EC 1.5.1.3). Catalysed by dihydrofolate reductase: PTQ19_06030.
* Folate <=> Dihydrofolate. Dihydrofolate + NADP+ <=> Folate + NADPH + H+ (R02236, EC 1.5.1.3). Catalysed by dihydrofolate reductase: PTQ19_06030.

Other genes on the map
* gcvP (PTQ19_04695): aminomethyl-transferring glycine dehydrogenase [K00281; EC 1.4.4.2]
* lpdA (PTQ19_08205): dihydrolipoyl dehydrogenase [K00382; EC 1.8.1.4]
* lpdA (PTQ19_09555): dihydrolipoyl dehydrogenase [K00382; EC 1.8.1.4]
* gcvH (PTQ19_04690): glycine cleavage system protein GcvH [K02437]

Modules complete in this genome
* Glycine cleavage system (M00621)
